Organism: Actinomadura mexicana. Proteins placed by automatic annotation (unreviewed entries).

Sub-pathway: (S)-ureidoglycolate from allantoate (aminidohydrolase route)
Step 1 of 1: allantoicase (EC 3.5.3.4). Genes: alc (SAMN06265355_11052, A0A239BAY8)
  allantoate + H2O = (S)-ureidoglycolate + urea [RHEA:11016]

Pathway: (S)-allantoin degradation (nitrogen metabolism) in Actinomadura mexicana.
